MapMan bin: Protein translocation > plasmodesmata intercellular trafficking
Species: Helianthus annuus
Database: MapMan bin assignment (PLAZA 5.0)
Identifier: 23.6
Parent bin: Protein translocation
Child terms with annotated genes: Protein translocation > plasmodesmata intercellular trafficking > regulatory protein (SIEL) (1); Protein translocation > plasmodesmata intercellular trafficking > regulatory protein (MPB2C) (2)

Protein translocation > plasmodesmata intercellular trafficking > regulatory protein (SIEL) (1):
- HanXRQChr12g0375461

Protein translocation > plasmodesmata intercellular trafficking > regulatory protein (MPB2C) (2):
HanXRQChr02g0051141 HanXRQChr05g0157441
